cellulose biosynthesis

Organism: Zea mays Tzi8
Source: MaizeGDB_E2P2_Tzi8 E2P2 pathway table (computationally predicted pathway/genome database)

Identifier: PWY-1001
Pathway class: Primary Cell Wall; Polysaccharide Biosynthesis; Secondary Cell Wall
Evidence in the reference record: experimental

Summary (from the reference record of this pathway):
Cellulose is present universally in the cell walls of plants. It accounts for about 20% (by weight) of the primary cell walls and about 50% of the secondary cell walls. The primary structure of cellulose is a linear array of D-glucose joined by beta (1,4) glycosyl linkage. The biosynthesis of cellulose is catalyzed by the cellulose synthase enzyme complex which is visualized as rosettes located in the plasma membrane. It is proposed that each rosette is composed of six subunits, and each rosette subunit in turn is composed of 6 cellulose synthases. Each individual cellulose synthase catalyzes the formation of one glucan chain which then associates with neighbor chains of the same rosette to form cellulose microfibrils [PMID 12514238]. In Arabidopsis, at least six cellulose synthase genes were shown to be required in cellulose synthesis. CesA1, CesA3, and CesA6 are involved in cellulose biosynthesis in the primary walls. CesA4, CesA7, and CesA8 are involved in cellulose synthesis in the secondary walls. Mutant and mutant complementation analysis indicate that these isoforms of cellulose synthase are not functionally redundant. UDP-glucose channeled from sucrose degradation is the substrate for cellulose synthesis. It was hypothesized that cellulose synthesis needs a primer. Recent work in cotton has shown that sitosterol-beta-glucose can serve as a primer. UDP-glucose can be used to form sterol cellodextrins from sitosterol-beta-glucose, presumably catalyzed by a cellulose synthase [PMID 11778054]. In addition to cellulose synthase, endo-1,4-beta-glucanase is also required in cellulose biosynthesis. It is possibly involved in trimming off defective glucans from the growing microfibrils, or cleaving off the sitosterol-beta-glucose primer from the growing glucan chains [PMID 11351091].

Reaction steps:
1. UDP-α-D-glucose + cellulose => cellulose + UDP (EC 2.4.1.12; CELLULOSE-SYNTHASE-UDP-FORMING-RXN)
   enzyme: cellulose synthase (UDP-forming), encoded by Zm00042ab036080, Zm00042ab038320, Zm00042ab047760, Zm00042ab063300, Zm00042ab065300, Zm00042ab071440, Zm00042ab083890, Zm00042ab097760, Zm00042ab099250, Zm00042ab099330, Zm00042ab099510, Zm00042ab102110, Zm00042ab125600, Zm00042ab144420, Zm00042ab156370, Zm00042ab158350, Zm00042ab264000, Zm00042ab282480, Zm00042ab289590, Zm00042ab296120, Zm00042ab309670, Zm00042ab316900, Zm00042ab318490, Zm00042ab320090, Zm00042ab322630, Zm00042ab328160, Zm00042ab331310, Zm00042ab334360, Zm00042ab361540, Zm00042ab388040, Zm00042ab403190, Zm00042ab405510, Zm00042ab456730, Zm00042ab456740, Zm00042ab459050, Zm00042ab461590

Genes (36): Zm00042ab036080, Zm00042ab038320, Zm00042ab047760, Zm00042ab063300, Zm00042ab065300, Zm00042ab071440, Zm00042ab083890, Zm00042ab097760, Zm00042ab099250, Zm00042ab099330, Zm00042ab099510, Zm00042ab102110, Zm00042ab125600, Zm00042ab144420, Zm00042ab156370, Zm00042ab158350, Zm00042ab264000, Zm00042ab282480, Zm00042ab289590, Zm00042ab296120, Zm00042ab309670, Zm00042ab316900, Zm00042ab318490, Zm00042ab320090, Zm00042ab322630, Zm00042ab328160, Zm00042ab331310, Zm00042ab334360, Zm00042ab361540, Zm00042ab388040, Zm00042ab403190, Zm00042ab405510, Zm00042ab456730, Zm00042ab456740, Zm00042ab459050, Zm00042ab461590
